Clusters of the STRING functional association network
Organism: Candida albicans SC5314
Each line gives the genes, then the name.

LHP1, MPT5, CaO19.5381, PUF3, VTS1 -> Pumilio, RNA binding domain, and La-type HTH domain
REX2, CaO19.6195, PAN3, REX3, PAN2 -> Exonuclease domain in DNA-polymerase alpha and epsilon chain, ribonuclease T and other exonucleases
CaO19.2436, CaO19.35, CaO19.2284, IFA21, GIS2, KNS1 -> Mixed, incl. Protein tyrosine kinase activity, and Positive regulation of cytoplasmic translation
CaO19.2996, CaO19.1130, CaO19.2485, CaO19.2489, CaO19.1231, CaO19.5085, NUP188, NTF2, NUP49, PDR6, POM152, CaO19.2002, NSP1, CaO19.194, CaO19.3552, CaO19.3583, RNA1, CaO19.267, CaO19.6968, CaO19.6990, CaO19.7433, CaO19.7441, NUP159, MLP1, CaO19.4627, MSN5, NUP84, CaO19.5040, CaO19.748, NUP60, CaO19.5682, CaO19.6665, CaO19.4203, CaO19.5569, CaO19.5710, GLE2, CaO19.5185, KAP120, CaO19.7511, YRB1, CRM1, CaO19.2820, GSP1, NMD5, CaO19.3681, LOS1, GLE1, SEH1, ALS7, CaO19.3446, IFD3, SEC13, CaO19.2763, DBP5, CPR3, CaO19.5930, NUP85, TVP18 -> Nuclear pore, and Nucleocytoplasmic carrier activity
CaO19.2996, CaO19.2485, CaO19.2489, CaO19.1231, CaO19.5085, NUP188, NTF2, NUP49, POM152, CaO19.2002, NSP1, CaO19.194, CaO19.3552, CaO19.3583, RNA1, CaO19.267, CaO19.6968, CaO19.6990, CaO19.7433, CaO19.7441, NUP159, MLP1, CaO19.4627, MSN5, NUP84, CaO19.5040, CaO19.748, NUP60, CaO19.5682, CaO19.6665, CaO19.4203, CaO19.5569, CaO19.5710, GLE2, CaO19.5185, CaO19.7511, YRB1, CRM1, CaO19.2820, GSP1, NMD5, CaO19.3681, LOS1, GLE1, SEH1, CaO19.3446, SEC13, CaO19.2763, DBP5, CPR3, CaO19.5930, NUP85, TVP18 -> Nuclear pore, and Nucleocytoplasmic carrier activity
CaO19.2485, CaO19.2489, CaO19.1231, CaO19.5085, NUP188, NUP49, CaO19.2002, NSP1, CaO19.3552, CaO19.3583, RNA1, CaO19.267, CaO19.6968, CaO19.6990, CaO19.7433, NUP159, MLP1, CaO19.4627, MSN5, NUP84, CaO19.5040, CaO19.748, NUP60, CaO19.5682, CaO19.6665, CaO19.5710, GLE2, CaO19.5185, CaO19.7511, YRB1, CRM1, CaO19.2820, GSP1, NMD5, CaO19.3681, LOS1, GLE1, SEH1, SEC13, CPR3, CaO19.5930, NUP85 -> Nuclear pore, and Nucleocytoplasmic carrier activity
CaO19.2485, CaO19.2489, CaO19.1231, NUP188, NUP49, CaO19.2002, NSP1, CaO19.3552, CaO19.3583, RNA1, CaO19.6968, CaO19.7433, NUP159, MLP1, CaO19.4627, MSN5, NUP84, CaO19.748, NUP60, CaO19.5682, CaO19.6665, GLE2, CaO19.5185, CaO19.7511, YRB1, CRM1, CaO19.2820, GSP1, NMD5, CaO19.3681, LOS1, GLE1, SEH1, SEC13, CPR3, CaO19.5930, NUP85 -> Nuclear pore, and Nucleocytoplasmic carrier activity
CaO19.2485, NUP188, NUP49, CaO19.2002, NSP1, CaO19.3552, CaO19.7433, NUP159, MLP1, NUP84, CaO19.748, CaO19.6665, GLE2, CaO19.7511, CaO19.2820, GLE1, SEH1, SEC13, CaO19.5930, NUP85 -> Nuclear pore
CaO19.2485, NUP188, NUP49, CaO19.2002, CaO19.3552, CaO19.7433, NUP159, NUP84, CaO19.6665, CaO19.7511, CaO19.2820, SEH1, SEC13, NUP85 -> Structural constituent of nuclear pore, and Sec13/Seh1 family
CaO19.3552, NUP159, NUP84, SEH1, SEC13, NUP85 -> Nuclear pore outer ring
CaO19.1231, RNA1, MSN5, NUP60, CaO19.5682, CaO19.5185, YRB1, CRM1, GSP1, CaO19.3681, LOS1 -> Mixed, incl. Nucleocytoplasmic carrier activity, and Nuclear matrix
RNA1, CaO19.5185, YRB1, CRM1, GSP1 -> Mixed, incl. Exportin-1/5, and Ran binding protein RanBP1-like
FAV3, SAP30, STE4, HST6, FAV1, CaO19.1939, SST2, ASG7, CST5, FAR1, STE18, KAR4, CEK2, STE2, CPH1, MFALPHA, FUS1, PRM1, FIG1, CEK1, HST7, CHS7, CaO19.1666, CAG1, CaO19.1476 -> Mixed, incl. Response to pheromone triggering conjugation with cellular fusion, and MT-A70-like
POM152, CaO19.194, CaO19.4203, CaO19.5569, CaO19.2763 -> Nuclear pore transmembrane ring, and Nuclear inner membrane
SAP30, STE4, HST6, SST2, ASG7, CST5, FAR1, STE18, CEK2, STE2, CPH1, MFALPHA, FUS1, PRM1, FIG1, CEK1, HST7, CHS7, CAG1 -> Pheromone-dependent signal transduction involved in conjugation with cellular fusion, and Conjugation with cellular fusion
STE4, SST2, CST5, FAR1, STE18, CEK2, CPH1, CEK1, HST7, CHS7, CAG1 -> Pheromone-dependent signal transduction involved in conjugation with cellular fusion
CST5, CEK2, CPH1, CEK1, HST7 -> Parasexual reproduction with cellular fusion
RPP1, SEN15, RPM2, CAALFM_C112480WA, RMP1, CaO19.7361, CaO19.4168, ARG83, SNM1, POP4, CaO19.2404, POP3, LIG1, CPD1, CaO19.6879, RPR2, TPT1, CaO19.275, SEN2 -> Endoribonuclease complex, and tRNA splicing, via endonucleolytic cleavage and ligation
RPP1, RPM2, CAALFM_C112480WA, RMP1, CaO19.4168, SNM1, POP4, CaO19.2404, POP3, RPR2, CaO19.275 -> Ribonuclease P complex
RPP1, RMP1, CaO19.4168, POP3, CaO19.275 -> Nuclear-transcribed mRNA catabolic process, endonucleolytic cleavage-dependent decay
RCK2, CKB2, CaO19.3970, CKA1, CaO19.2798, CaO19.3533, CKA2, CaO19.5052, CKB1, MDS3, BMT9 -> Mixed, incl. Protein kinase CK2 complex, and Double-stranded DNA helicase activity
CKB2, CaO19.3970, CKA1, CKA2, CKB1 -> Protein kinase CK2 complex
CaO19.6244, CaO19.5090, CaO19.1458, CaO19.1557, CaO19.5808, EFM4, CaO19.5489, CaO19.331, TRM12, CaO19.3817, CaO19.3453, CaO19.3470, CaO19.7110, CaO19.499, CaO19.7326, TRM5, CaO19.2408, CaO19.3585, EFM5, PPM2, CaO19.2066, CaO19.5935 -> Mixed, incl. Protein methyltransferase activity, and Wybutosine metabolic process
CaO19.5090, CaO19.1458, CaO19.1557, CaO19.5489, CaO19.331, TRM12, CaO19.3470, CaO19.7110, CaO19.499, TRM5, CaO19.2408, CaO19.3585, PPM2 -> Mixed, incl. Wybutosine metabolic process, and Adenosine to inosine editing
TRM12, CaO19.3470, TRM5, CaO19.2408, PPM2 -> Wybutosine metabolic process
CaO19.5808, EFM4, CaO19.3817, CaO19.7326, EFM5, CaO19.2066 -> Peptidyl-lysine dimethylation, and Lysine methyltransferase
NMA111, CaO19.850, CaO19.2175, CaO19.3607, CaO19.2671, AIF1, CaO19.4210, CaO19.7166, CaO19.916, CaO19.1946, CaO19.967, CaO19.5425, MCA1 -> Mixed, incl. Cardiolipin acyl-chain remodeling, and Pyridine nucleotide-disulphide oxidoreductase
NMA111, CaO19.916, CaO19.1946, CaO19.967, CaO19.5425, MCA1 -> Cell death, and Aldose 1-epimerase
CaO19.850, CaO19.2175, CaO19.3607, CaO19.4210, CaO19.7166 -> Cardiolipin acyl-chain remodeling, and Positive regulation of cell death
CaO19.6266, CaO19.3762, CaO19.3916, ACF2, CaO19.2875, CaO19.6829, CaO19.4642 -> Mixed, incl. Beta-glucanase activity, and DnaJ domain, conserved site
CaO19.4463, CaO19.1062, CaO19.1148, CaO19.1920, CaO19.4515, CaO19.223, CSP2, CAALFM_C403300CA, CaO19.3202, HAL9, CaO19.6660, CaO19.3218, CaO19.5532, WHI3, CaO19.2850, CSP1, CaO19.654, PIR32, CaO19.31, RME1, GEP3, NBP2, CaO19.6583, MTLA2, MTLA1, OBPA -> Mixed, incl. Structural constituent of cell wall, and Regulation of asexual reproduction
CaO19.4463, CaO19.1148, CaO19.1920, CaO19.4515, CaO19.223, CSP2, CaO19.6660, CSP1, CaO19.654, PIR32, CaO19.31 -> Structural constituent of cell wall
CaO19.4463, CaO19.4515, CSP2, CaO19.6660, CSP1, CaO19.654 -> Structural constituent of cell wall
CaO19.1148, CaO19.1920, CaO19.223, PIR32, CaO19.31 -> Structural constituent of cell wall
CaO19.3202, HAL9, CaO19.3218, WHI3, CaO19.2850, RME1, GEP3, NBP2, CaO19.6583, MTLA2, MTLA1, OBPA -> Mostly uncharacterized, incl. Regulation of asexual reproduction, and Homeobox
HAL9, CaO19.3218, WHI3, CaO19.2850, NBP2, CaO19.6583 -> Mixed, incl. Negative regulation of growth of unicellular organism as a thread of attached cells, and SH3 domain
SAP30, HST6, ASG7, STE2, MFALPHA, FUS1, PRM1, FIG1 -> Conjugation with cellular fusion, and G protein-coupled receptor activity
CaO19.3202, RME1, GEP3, MTLA2, MTLA1, OBPA -> Mixed, incl. Regulation of asexual reproduction, and Homeobox
ROB1, DEF1, EAP1, TUP1, HWP1, ECE1, ALS3, BRG1, UME6, EFH1, CSH1, FLO8, RBT1, BCR1, PGA10, EFG1, NRG1, CZF1, RFG1, SFL1, AHR1, GAL4, WOR3, IHD1, ALS1, HGC1, SAP6, SSN6, WOR4, HYR1, RFX2, WOR2, TEC1, WOR1 -> Mixed, incl. Cell adhesion, and Quorum sensing
ROB1, DEF1, TUP1, HWP1, ECE1, ALS3, BRG1, UME6, FLO8, RBT1, BCR1, EFG1, NRG1, CZF1, RFG1, SFL1, GAL4, IHD1, HGC1, SAP6, SSN6, HYR1, RFX2, TEC1 -> Mixed, incl. Quorum sensing, and Cell adhesion
